Organism: Amycolatopsis rhizosphaerae. Proteins placed by automatic annotation (unreviewed entries).

Sub-pathway: L-histidine from 5-phospho-alpha-D-ribose 1-diphosphate
Step 1 of 9: ATP phosphoribosyltransferase (EC 2.4.2.17). Genes: FNH05_20145 (A0A558CB13)
  1-(5-phospho-beta-D-ribosyl)-ATP + diphosphate = 5-phospho-alpha-D-ribose 1-diphosphate + ATP [RHEA:18473]
Step 2 of 9: phosphoribosyl-ATP diphosphatase (EC 3.6.1.31). Genes: hisE (FNH05_20150, A0A558CB16)
  1-(5-phospho-beta-D-ribosyl)-ATP + H2O = 1-(5-phospho-beta-D-ribosyl)-5'-AMP + diphosphate + H(+) [RHEA:22828]
Step 3 of 9: phosphoribosyl-AMP cyclohydrolase (EC 3.5.4.19); phosphoribosyl-ATP diphosphatase (EC 3.6.1.31). Genes: hisI (FNH05_16715, A0A558CLM5)
  1-(5-phospho-beta-D-ribosyl)-5'-AMP + H2O = 1-(5-phospho-beta-D-ribosyl)-5-[(5-phospho-beta-D-ribosylamino)methylideneamino]imidazole-4-carboxamide [RHEA:20049]
  1-(5-phospho-beta-D-ribosyl)-ATP + H2O = 1-(5-phospho-beta-D-ribosyl)-5'-AMP + diphosphate + H(+) [RHEA:22828]
Step 4 of 9: 1-(5-phosphoribosyl)-5-[(5-phosphoribosylamino)methylideneamino]imidazole-4-carboxamide isomerase (EC 5.3.1.16). Genes: priA (FNH05_19545, A0A558CDW3)
  1-(5-phospho-beta-D-ribosyl)-5-[(5-phospho-beta-D-ribosylamino)methylideneamino]imidazole-4-carboxamide = 5-[(5-phospho-1-deoxy-D-ribulos-1-ylimino)methylamino]-1-(5-phospho-beta-D-ribosyl)imidazole-4-carboxamide [RHEA:15469]
Step 5 of 9: imidazole glycerol-phosphate synthase (EC 4.3.2.10). Genes: hisF (FNH05_16725, A0A558CLM8)
  5-[(5-phospho-1-deoxy-D-ribulos-1-ylimino)methylamino]-1-(5-phospho-beta-D-ribosyl)imidazole-4-carboxamide + L-glutamine = D-erythro-1-(imidazol-4-yl)glycerol 3-phosphate + 5-amino-1-(5-phospho-beta-D-ribosyl)imidazole-4-carboxamide + L-glutamate + H(+) [RHEA:24793]
Step 5 of 9: imidazole glycerol-phosphate synthase (EC 4.3.2.10); glutaminase (EC 3.5.1.2). Genes: hisH (FNH05_19550, A0A558CE01)
  5-[(5-phospho-1-deoxy-D-ribulos-1-ylimino)methylamino]-1-(5-phospho-beta-D-ribosyl)imidazole-4-carboxamide + L-glutamine = D-erythro-1-(imidazol-4-yl)glycerol 3-phosphate + 5-amino-1-(5-phospho-beta-D-ribosyl)imidazole-4-carboxamide + L-glutamate + H(+) [RHEA:24793]
  L-glutamine + H2O = L-glutamate + NH4(+) [RHEA:15889]
Step 6 of 9: imidazoleglycerol-phosphate dehydratase (EC 4.2.1.19). Genes: hisB (FNH05_19595, A0A558CDX2)
  D-erythro-1-(imidazol-4-yl)glycerol 3-phosphate = 3-(imidazol-4-yl)-2-oxopropyl phosphate + H2O [RHEA:11040]
Step 7 of 9: histidinol-phosphate transaminase (EC 2.6.1.9). Genes: hisC (FNH05_19600, A0A558CDX8)
  L-histidinol phosphate + 2-oxoglutarate = 3-(imidazol-4-yl)-2-oxopropyl phosphate + L-glutamate [RHEA:23744]
Step 8 of 9: histidinol-phosphatase (EC 3.1.3.15). Genes: hisN (FNH05_26725, A0A558BC70)
  L-histidinol phosphate + H2O = L-histidinol + phosphate [RHEA:14465]
Step 9 of 9: histidinol dehydrogenase (EC 1.1.1.23). Genes: hisD (FNH05_19605, A0A558CE11)
  L-histidinol + 2 NAD(+) + H2O = L-histidine + 2 NADH + 3 H(+) [RHEA:20641]

Pathway: L-histidine biosynthesis (amino-acid biosynthesis) in Amycolatopsis rhizosphaerae.
